# Predicted complex EIF4A1-EIF4A2-EIF4G3-IBA57 and others
Organism: Homo sapiens
Complex Portal accession: CPX-21132

Components:
1. EIF4G3 (Eukaryotic translation initiation factor 4 gamma 3, UniProt O43432)
2. EIF4A1 (Eukaryotic initiation factor 4A-I, UniProt P60842)
3. EIF4A2 (Eukaryotic initiation factor 4A-II, UniProt Q14240)
4. IBA57 (Iron-sulfur cluster assembly factor IBA57, mitochondrial, UniProt Q5T440)
5. IBTK (Inhibitor of Bruton tyrosine kinase, UniProt Q9P2D0)

hu.MAP: huMAP3_09863.1
Evidence: machine learning method evidence used in automatic assertion (ECO:0008004)